# Ritscher-Schinzel syndrome

Organism: Mus musculus
Source: Rat Genome Database disease ontology annotations
Evidence codes: ISO sequence orthology

A syndrome characterized by craniofacial (prominent occiputal and forehead, hypertelorism, ocular coloboma, cleft palate), cerebellar (Dandy-Walker malformation, cerebellar vermis hypoplasia) and cardiac (tetralogy of Fallot, atrial and ventricular septal defects) anomalies.

Genes annotated directly (2):
- Ccdc22 (coiled-coil domain containing 22): ISO from CTD
- Washc5 (WASH complex subunit 5): ISO from CTD; ISO from ClinVar PMID:23455931

Further genes annotated to more specific terms (3):
Dok7 Dpysl5 Vps35l

Identifier: DOID:0060565
Synonyms: 3C syndrome; CCC dysplasia; craniocerebellocardiac dysplasia; Dandy-Walker-like malformation with atrioventricular septal defect; RTSC
Parent terms: is a monogenic disease; is a atrial heart septal defect; is a Dandy-Walker syndrome; is a Multiple Abnormalities; is a Craniofacial Abnormalities
Child terms with annotated genes: Ritscher-Schinzel syndrome 1 (1); Ritscher-Schinzel syndrome 2 (2); Ritscher-Schinzel Syndrome 4 (1); Ritscher-Schinzel Syndrome 3 (1)
